LPS lipid A biosynthesis in Herbaspirillum aquaticum

Class: Bacterial outer membrane biogenesis. Proteins placed by automatic annotation (unreviewed entries).

Member: UDP-N-acetylglucosamine diphosphorylase (EC 2.7.7.23); glucosamine-1-phosphate N-acetyltransferase (EC 2.3.1.157). Genes: glmU (CEJ45_11200, A0A225SYL7)
  N-acetyl-alpha-D-glucosamine 1-phosphate + UTP + H(+) = UDP-N-acetyl-alpha-D-glucosamine + diphosphate [RHEA:13509]
  alpha-D-glucosamine 1-phosphate + acetyl-CoA = N-acetyl-alpha-D-glucosamine 1-phosphate + CoA + H(+) [RHEA:13725]
Member: UDP-3-O-(3-hydroxymyristoyl)glucosamine N-acyltransferase (EC 2.3.1.191). Genes: lpxD (CEJ45_03720, A0A225SYF3)
  a UDP-3-O-[(3R)-3-hydroxyacyl]-alpha-D-glucosamine + a (3R)-hydroxyacyl-[ACP] = a UDP-2-N,3-O-bis[(3R)-3-hydroxyacyl]-alpha-D-glucosamine + holo-[ACP] + H(+) [RHEA:53836]
Member: lipid-A-disaccharide synthase (EC 2.4.1.182). Genes: lpxB (CEJ45_03735, A0A225SYG6)
  a lipid X + a UDP-2-N,3-O-bis[(3R)-3-hydroxyacyl]-alpha-D-glucosamine = a lipid A disaccharide + UDP + H(+) [RHEA:67828]
